Organism: Pradoshia D12, genome GCF_008935075.1 (Bacilli); 6 of 11 orthologous groups of one pathway present.

- Gdh, Glucose 1-dehydrogenase (COG1063; EC 1.1.1.47): F7984_RS01530 (WP_066109935.1, 338 aa), F7984_RS02540 (WP_066108186.1, 349 aa), F7984_RS03005 (WP_066107947.1, 379 aa), F7984_RS07240 (WP_140461291.1, 346 aa), F7984_RS17520 (WP_140461822.1, 343 aa)
  (1) D-glucose + NADP(+) = D-glucono-1,5-lactone + NADPH + H(+). (2) D-glucose + NAD(+) = D-glucono-1,5-lactone + NADH + H(+)
- Gnl, Gluconolactonase (COG3386; EC 3.1.1.17): F7984_RS04340 (WP_066101746.1, 292 aa), F7984_RS12020 (WP_139891667.1, 317 aa)
  D-glucono-1,5-lactone + H2O = D-gluconate + H(+)
- GntF, Gluconate kinase (COG1070; EC 2.7.1.12): F7984_RS02075 (WP_066108401.1, 497 aa), F7984_RS02490 (WP_140462162.1, 536 aa), F7984_RS03275 (WP_066102831.1, 499 aa), F7984_RS05700 (WP_140461217.1, 512 aa)
  D-gluconate + ATP = 6-phospho-D-gluconate + ADP + H(+)
- Gad, Gluconate dehydratase (COG4948; EC 4.2.1.39): F7984_RS02310 (WP_139892768.1, 372 aa), F7984_RS05640 (WP_066101083.1, 360 aa), F7984_RS12380 (WP_140462086.1, 368 aa)
  D-gluconate = 2-dehydro-3-deoxy-D-gluconate + H2O
- CutC, Glyceraldehyde dehydrogenase small chain (COG2080; EC 1.2.99.8): F7984_RS19075 (WP_192796798.1, 46 aa)
  D-glyceraldehyde + A + H2O = (R)-glycerate + AH2 + H(+)
- GarK, Glycerate 2-kinase (COG1929; EC 2.7.1.165): F7984_RS18620 (WP_066109608.1, 381 aa)
  (R)-glycerate + ATP = (2R)-2-phosphoglycerate + ADP + H(+)
Not found in this genome: Gld (COG2303), GntK (COG3265), CutA (COG1529), CutB (COG1319), GckA (COG2379)

Pathway or system: Non-phosphorylated Entner-Doudoroff pathway.
